A KEGG organism pathway
Organism: Planococcus plakortidis (Prokaryotes > Bacteria > Bacilli > Planococcus)
The steps and any description are KEGG's general ones. This genome's genes are matched to them by orthology.

## Genes
* BBI15_14480: D-alanine--D-alanine ligase A [K01921; EC 6.3.2.4]
* BBI15_14520: alanine racemase [K01775; EC 5.1.1.1]
* BBI15_14485: UDP-N-acetylmuramoylalanyl-D-glutamate--2,6-diaminopimelate ligase [K01929; EC 6.3.2.10]
* BBI15_05640: phospho-N-acetylmuramoyl-pentapeptide-transferase [K01000; EC 2.7.8.13]
* BBI15_04295: UDP-N-acetylglucosamine--N-acetylmuramyl-(pentapeptide) pyrophosphoryl-undecaprenol N-acetylglucosamine transferase [K02563; EC 2.4.1.227]
* BBI15_14395: D-alanyl-D-alanine carboxypeptidase [K07260; EC 3.4.17.14]

Name of this pathway: Vancomycin resistance - Planococcus plakortidis
KEGG pathway ppla01502
Class: Human Diseases > Drug resistance: antimicrobial
